Pathway: Other glycan degradation - Acetobacter aceti
KEGG pathway aace00511
Organism: Acetobacter aceti (Prokaryotes > Bacteria > Alphaproteobacteria > Acetobacter)
Genes are placed on KEGG's reference pathway by orthology. The organism may not use every step.
Class: Metabolism > Glycan biosynthesis and metabolism

[Genes]
- A0U92_03840: beta-N-acetylhexosaminidase [K12373; EC 3.2.1.52]
